RNA processing > organelle machinery > ribonuclease activities > exoribonuclease (ERIL)
Ananas comosus, MapMan bin assignment (PLAZA 5.0)

Identifier: 16.11.1.6
Parent bin: RNA processing > organelle machinery > ribonuclease activities

Genes assigned to this bin (1):
- Aco004477
